A KEGG organism pathway
Organism: Pseudomonas atacamensis (Prokaryotes > Bacteria > other Gammaproteobacteria > Pseudomonas)
The steps and any description are KEGG's general ones. This genome's genes are matched to them by orthology.
Only part of this genome's gene assignments is listed here.

## Reaction sequence 1 (genes listed for only part of it)
1. Cob(II)yrinate a,c diamide => Adenosyl cobyrinate a,c diamide. 2 ATP + 2 Cob(II)yrinate a,c diamide + [Reduced NADPH---hemoprotein reductase] <=> 2 Triphosphate + 2 Adenosyl cobyrinate a,c diamide + [Oxidized NADPH---hemoprotein reductase] (R12184, EC 2.5.1.17). Catalysed by cob(I)alamin adenosyltransferase: cobO (JWU58_19465).
2. Adenosyl cobyrinate a,c diamide => Adenosyl cobyrinate hexaamide. Reaction R05225.
3. Adenosyl cobyrinate hexaamide => Adenosyl cobinamide. Reaction R07302.
4. Adenosyl cobinamide => Adenosyl cobinamide phosphate. Adenosyl cobinamide + ATP <=> Adenosyl cobinamide phosphate + ADP (R05221, EC 2.7.1.156). Catalysed by adenosylcobinamide kinase / adenosylcobinamide-phosphate guanylyltransferase: cobU (JWU58_19435). Alternatively: Adenosyl cobinamide + GTP <=> Adenosyl cobinamide phosphate + GDP (R06558, EC 2.7.1.156). Catalysed by adenosylcobinamide kinase / adenosylcobinamide-phosphate guanylyltransferase: cobU.
5. Adenosyl cobinamide phosphate => Adenosine-GDP-cobinamide. Adenosyl cobinamide phosphate + GTP <=> Adenosine-GDP-cobinamide + Diphosphate (R05222, EC 2.7.7.62). Catalysed by adenosylcobinamide kinase / adenosylcobinamide-phosphate guanylyltransferase: cobU.
6. New starting compound: Dimethylbenzimidazole => N1-(5-Phospho-alpha-D-ribosyl)-5,6-dimethylbenzimidazole. Nicotinate D-ribonucleotide + Dimethylbenzimidazole <=> Nicotinate + N1-(5-Phospho-alpha-D-ribosyl)-5,6-dimethylbenzimidazole + H+ (R04148, EC 2.4.2.21). Catalysed by nicotinate-nucleotide--dimethylbenzimidazole phosphoribosyltransferase: cobT (JWU58_19430).
7. N1-(5-Phospho-alpha-D-ribosyl)-5,6-dimethylbenzimidazole => alpha-Ribazole. Reaction R04594.
8. Adenosine-GDP-cobinamide + alpha-Ribazole => Cobamide coenzyme. Reaction R05223.

## Reaction sequence 2 (genes listed for only part of it)
1. L-Glutamate => L-Glutamyl-tRNA(Glu). Reaction R05578.
2. L-Glutamyl-tRNA(Glu) => (S)-4-Amino-5-oxopentanoate. Reaction R04109.
3. (S)-4-Amino-5-oxopentanoate => 5-Aminolevulinate. 5-Aminolevulinate <=> (S)-4-Amino-5-oxopentanoate (R02272, EC 5.4.3.8). Catalysed by glutamate-1-semialdehyde 2,1-aminomutase: hemL (JWU58_04345).
4. 5-Aminolevulinate => Porphobilinogen. 2 5-Aminolevulinate <=> Porphobilinogen + 2 H2O (R00036, EC 4.2.1.24). Catalysed by porphobilinogen synthase: hemB (JWU58_01815), hemB (JWU58_09980).
5. Porphobilinogen => Hydroxymethylbilane. 4 Porphobilinogen + H2O <=> Hydroxymethylbilane + 4 Ammonia (R00084, EC 2.5.1.61). Catalysed by hydroxymethylbilane synthase: hemC (JWU58_01715).
6. Hydroxymethylbilane => Uroporphyrinogen III. Reaction R03165.
7. Uroporphyrinogen III => Coproporphyrinogen III. Uroporphyrinogen III <=> Coproporphyrinogen III + 4 CO2 (R03197, EC 4.1.1.37). Catalysed by uroporphyrinogen decarboxylase: hemE (JWU58_25335).
8. Coproporphyrinogen III => Protoporphyrinogen IX. Coproporphyrinogen III + Oxygen <=> Protoporphyrinogen IX + 2 CO2 + 2 H2O (R03220, EC 1.3.3.3). Catalysed by coproporphyrinogen III oxidase: hemF (JWU58_00460). Alternatively: Coproporphyrinogen III + 2 S-Adenosyl-L-methionine <=> Protoporphyrinogen IX + 2 CO2 + 2 L-Methionine + 2 5'-Deoxyadenosine (R06895, EC 1.3.98.3). Catalysed by oxygen-independent coproporphyrinogen III oxidase: hemN (JWU58_18265).
9. Protoporphyrinogen IX => Protoporphyrin. Protoporphyrinogen IX + 3 Acceptor <=> Protoporphyrin + 3 Reduced acceptor (R12605, EC 1.3.99.-). Catalysed by protoporphyrinogen IX oxidase: hemJ (JWU58_03490).
10. Protoporphyrin => Heme. Protoporphyrin + Fe2+ <=> Heme + 2 H+ (R00310, EC 4.98.1.1). Catalysed by protoporphyrin/coproporphyrin ferrochelatase: hemH (JWU58_05390).

## Reaction sequence 3 (genes listed for only part of it)
1. Uroporphyrinogen III => Precorrin 2. 2 S-Adenosyl-L-methionine + Uroporphyrinogen III <=> 2 S-Adenosyl-L-homocysteine + Precorrin 2 (R03194, EC 2.1.1.107). Catalysed by uroporphyrin-III C-methyltransferase / precorrin-2 dehydrogenase / sirohydrochlorin ferrochelatase: cobA (JWU58_10740); uroporphyrin-III C-methyltransferase: cobA (JWU58_18450); uroporphyrin-III C-methyltransferase: JWU58_01720.
2. Precorrin 2 => Precorrin 3A. S-Adenosyl-L-methionine + Precorrin 2 <=> S-Adenosyl-L-homocysteine + Precorrin 3A + H+ (R03948, EC 2.1.1.130). Catalysed by precorrin-2/cobalt-factor-2 C20-methyltransferase: JWU58_24365.
3. Precorrin 3A => Precorrin 3B. Precorrin 3A + Oxygen + NADH + H+ <=> Precorrin 3B + NAD+ + H2O (R05217, EC 1.14.13.83). Catalysed by precorrin-3B synthase: cobG (JWU58_24375).
4. Precorrin 3B => Precorrin 4. S-Adenosyl-L-methionine + Precorrin 3B <=> S-Adenosyl-L-homocysteine + Precorrin 4 (R05180, EC 2.1.1.131). Catalysed by cobalt-precorrin 5A hydrolase / cobalt-factor III methyltransferase / precorrin-3B C17-methyltransferase: cobJ (JWU58_24360).
5. Precorrin 4 => Precorrin 5. S-Adenosyl-L-methionine + Precorrin 4 <=> S-Adenosyl-L-homocysteine + Precorrin 5 (R05181, EC 2.1.1.133). Catalysed by precorrin-4/cobalt-precorrin-4 C11-methyltransferase: cobM (JWU58_15130).
6. Precorrin 5 => Precorrin 6X. Reaction R05219.
7. Precorrin 6X => Precorrin 6Y. Reaction R05150.
8. Precorrin 6Y => Precorrin 8X. 2 S-Adenosyl-L-methionine + Precorrin 6Y <=> 2 S-Adenosyl-L-homocysteine + Precorrin 8X + CO2 (R05149, EC 2.1.1.132). Catalysed by precorrin-6B C5,15-methyltransferase / cobalt-precorrin-6B C5,C15-methyltransferase: cbiE (JWU58_24395).
9. Precorrin 8X => Hydrogenobyrinate. Reaction R05177.
10. Hydrogenobyrinate => Hydrogenobyrinate a,c diamide. Reaction R05224.
11. Hydrogenobyrinate a,c diamide => Cob(II)yrinate a,c diamide. Hydrogenobyrinate a,c diamide + Cobalt ion + ATP + H2O <=> Cob(II)yrinate a,c diamide + Orthophosphate + ADP + H+ (R05227, EC 6.6.1.2). Catalysed by cobaltochelatase CobN: cobN (JWU58_15105).

## Reaction sequence 4 (genes listed for only part of it)
1. L-Glutamyl-tRNA(Glu) => (S)-4-Amino-5-oxopentanoate. Reaction R04109.
2. (S)-4-Amino-5-oxopentanoate => 5-Aminolevulinate. Reaction R02272 (hemL), as in step 3 of reaction sequence 2.
3. 5-Aminolevulinate => Porphobilinogen. Reaction R00036 (hemB), as in step 4 of reaction sequence 2.
4. Porphobilinogen => Hydroxymethylbilane. Reaction R00084 (hemC), as in step 5 of reaction sequence 2.
5. Hydroxymethylbilane => Uroporphyrinogen III. Reaction R03165.
6. Uroporphyrinogen III => Precorrin 2. Reaction R03194 (cobA, JWU58_01720), as in step 1 of reaction sequence 3.
7. Precorrin 2 => Sirohydrochlorin. Precorrin 2 + NAD+ <=> Sirohydrochlorin + NADH + H+ (R03947, EC 1.3.1.76). Catalysed by uroporphyrin-III C-methyltransferase / precorrin-2 dehydrogenase / sirohydrochlorin ferrochelatase: cobA.
8. Sirohydrochlorin => Siroheme. Siroheme + 2 H+ <=> Fe2+ + Sirohydrochlorin (R02864, EC 4.99.1.4). Catalysed by uroporphyrin-III C-methyltransferase / precorrin-2 dehydrogenase / sirohydrochlorin ferrochelatase: cobA.

## Further reactions
* Cobalt-sirohydrochlorin => Cobalt-factor III. Cobalt-sirohydrochlorin + S-Adenosyl-L-methionine <=> Cobalt-factor III + S-Adenosyl-L-homocysteine (R05808, EC 2.1.1.151). Catalysed by precorrin-2/cobalt-factor-2 C20-methyltransferase: JWU58_24365.
* Cobalt-factor III => Cobalt-precorrin 4. S-Adenosyl-L-methionine + Cobalt-factor III + Reduced acceptor <=> S-Adenosyl-L-homocysteine + Cobalt-precorrin 4 + Acceptor (R11580, EC 2.1.1.272). Catalysed by cobalt-precorrin 5A hydrolase / cobalt-factor III methyltransferase / precorrin-3B C17-methyltransferase: cobJ.
* Cobalt-precorrin 4 => Cobalt-precorrin 5A. Cobalt-precorrin 4 + S-Adenosyl-L-methionine <=> Cobalt-precorrin 5A + S-Adenosyl-L-homocysteine (R05810, EC 2.1.1.271). Catalysed by precorrin-4/cobalt-precorrin-4 C11-methyltransferase: cobM.
* Cobalt-precorrin 5A => Cobalt-precorrin 5B. Cobalt-precorrin 5A + H2O <=> Cobalt-precorrin 5B + Acetaldehyde (R07772, EC 3.7.1.12). Catalysed by cobalt-precorrin 5A hydrolase / cobalt-factor III methyltransferase / precorrin-3B C17-methyltransferase: cobJ.
* Cobalt-dihydro-precorrin 6 => Cobalt-precorrin 7. Cobalt-dihydro-precorrin 6 + S-Adenosyl-L-methionine <=> Cobalt-precorrin 7 + S-Adenosyl-L-homocysteine + CO2 (R07774, EC 2.1.1.196). Catalysed by precorrin-6B C5,15-methyltransferase / cobalt-precorrin-6B C5,C15-methyltransferase: cbiE.
* Cobalt-precorrin 7 => Cobalt-precorrin 8. Cobalt-precorrin 7 + S-Adenosyl-L-methionine <=> Cobalt-precorrin 8 + S-Adenosyl-L-homocysteine (R07775, EC 2.1.1.289). Catalysed by precorrin-6B C5,15-methyltransferase / cobalt-precorrin-6B C5,C15-methyltransferase: cbiE.
* Coproporphyrin III => Fe-coproporphyrin III. Fe-coproporphyrin III + 2 H+ <=> Coproporphyrin III + Fe2+ (R11329, EC 4.99.1.9). Catalysed by protoporphyrin/coproporphyrin ferrochelatase: hemH.
* Cob(I)yrinate a,c diamide => Adenosyl cobyrinate a,c diamide. Cob(I)yrinate a,c diamide + ATP <=> Adenosyl cobyrinate a,c diamide + Triphosphate (R05220, EC 2.5.1.17). Catalysed by cob(I)alamin adenosyltransferase: cobO.
* Uroporphyrinogen I => Coproporphyrinogen I. Uroporphyrinogen I <=> Coproporphyrinogen I + 4 CO2 (R04972, EC 4.1.1.37). Catalysed by uroporphyrinogen decarboxylase: hemE.
* Protoporphyrin => Magnesium protoporphyrin. ATP + Protoporphyrin + Magnesium cation + H2O <=> ADP + Orthophosphate + Magnesium protoporphyrin + 2 H+ (R03877, EC 6.6.1.1). Catalysed by magnesium chelatase subunit I: JWU58_15100.
* Fe2+ => Fe3+. Oxygen + 4 Fe2+ + 4 H+ <=> 4 Fe3+ + 2 H2O (R00078, EC 1.16.3.1). Catalysed by bacterioferritin: bfr (JWU58_03790), bfr (JWU58_06380), JWU58_24540.
* Heme O => Heme A. Heme O + H2O + 2 Acceptor <=> Heme A + 2 Reduced acceptor (R07412, EC 1.17.99.9). Catalysed by heme a synthase: JWU58_00230.
* Cob(I)alamin => Cobamide coenzyme. ATP + Cob(I)alamin <=> Triphosphate + Cobamide coenzyme (R01492, EC 2.5.1.17). Catalysed by cob(I)alamin adenosyltransferase: cobO.
* Cobinamide => Adenosyl cobinamide. ATP + Cobinamide <=> Triphosphate + Adenosyl cobinamide (R07268, EC 2.5.1.17). Catalysed by cob(I)alamin adenosyltransferase: cobO.

This pathway is Porphyrin metabolism - Pseudomonas atacamensis.
KEGG pathway pata00860
Class: Metabolism > Metabolism of cofactors and vitamins

## Modules complete in this genome
* Cobalamin biosynthesis, cobyrinate a,c-diamide => cobalamin (M00122)
